A KEGG organism pathway
Organism: Isosphaera pallida (Prokaryotes > Bacteria > Planctomycetota > Isosphaera)
Projected from a reference pathway through KEGG orthologs, so not all of it need apply to this organism.

[Reaction sequence 1 (genes listed for only part of it)]
Step 1: Sulfur-carrier protein => Adenylyl-[sulfur-carrier protein]. Reaction R07459. No gene is listed for this step.
Step 2: Adenylyl-[sulfur-carrier protein] => Thiocarboxy-[sulfur-carrier protein]. Reaction R07461. No gene is listed for this step.
Step 3: New starting compound: Glycine => Iminoglycine. Glycine + Oxygen <=> Iminoglycine + Hydrogen peroxide (R07463, EC 1.4.3.19). Catalysed by glycine oxidase: Isop_2895.
Step 4: 1-Deoxy-D-xylulose 5-phosphate + Iminoglycine + Thiocarboxy-[sulfur-carrier protein] => 2-[(2R,5Z)-2-Carboxy-4-methylthiazol-5(2H)-ylidene]ethyl phosphate. 1-Deoxy-D-xylulose 5-phosphate + Iminoglycine + Thiocarboxy-[sulfur-carrier protein] <=> 2-[(2R,5Z)-2-Carboxy-4-methylthiazol-5(2H)-ylidene]ethyl phosphate + Sulfur-carrier protein + 2 H2O (R10247, EC 2.8.1.10). Catalysed by thiazole synthase: Isop_3684.
Step 5: 2-[(2R,5Z)-2-Carboxy-4-methylthiazol-5(2H)-ylidene]ethyl phosphate => 2-(2-Carboxy-4-methylthiazol-5-yl)ethyl phosphate. Reaction R09977. No gene is listed for this step.
Step 6: New starting compound: Aminoimidazole ribotide => 4-Amino-2-methyl-5-(phosphooxymethyl)pyrimidine. Aminoimidazole ribotide + S-Adenosyl-L-methionine <=> 4-Amino-2-methyl-5-(phosphooxymethyl)pyrimidine + 5'-Deoxyadenosine + L-Methionine + Formate + CO (R03472, EC 4.1.99.17). Catalysed by phosphomethylpyrimidine synthase: Isop_0880.
Step 7: 4-Amino-2-methyl-5-(phosphooxymethyl)pyrimidine => 4-Amino-5-hydroxymethyl-2-methylpyrimidine diphosphate. ATP + 4-Amino-2-methyl-5-(phosphooxymethyl)pyrimidine <=> ADP + 4-Amino-5-hydroxymethyl-2-methylpyrimidine diphosphate (R04509, EC 2.7.4.7). Catalysed by hydroxymethylpyrimidine/phosphomethylpyrimidine kinase: Isop_2027.
Step 8: 4-Amino-5-hydroxymethyl-2-methylpyrimidine diphosphate + 2-(2-Carboxy-4-methylthiazol-5-yl)ethyl phosphate => Thiamin monophosphate. 4-Amino-5-hydroxymethyl-2-methylpyrimidine diphosphate + 2-(2-Carboxy-4-methylthiazol-5-yl)ethyl phosphate <=> Thiamin monophosphate + Diphosphate + CO2 (R10712, EC 2.5.1.3). Catalysed by thiamine-phosphate pyrophosphorylase: Isop_2901.
Step 9: Thiamin monophosphate => Thiamin diphosphate. ATP + Thiamin monophosphate <=> ADP + Thiamin diphosphate (R00617, EC 2.7.4.16). Catalysed by thiamine-monophosphate kinase: Isop_1440.

[Reaction sequence 2 (genes listed for only part of it)]
Step 1: 5-(2-Hydroxyethyl)-4-methylthiazole => 4-Methyl-5-(2-phosphooxyethyl)thiazole. Reaction R04448. No gene is listed for this step.
Step 2: New starting compound: 4-Amino-5-hydroxymethyl-2-methylpyrimidine => 4-Amino-2-methyl-5-(phosphooxymethyl)pyrimidine. ATP + 4-Amino-5-hydroxymethyl-2-methylpyrimidine <=> ADP + 4-Amino-2-methyl-5-(phosphooxymethyl)pyrimidine (R03471, EC 2.7.1.49). Catalysed by hydroxymethylpyrimidine/phosphomethylpyrimidine kinase: Isop_2027.
Step 3: 4-Amino-2-methyl-5-(phosphooxymethyl)pyrimidine => 4-Amino-5-hydroxymethyl-2-methylpyrimidine diphosphate. Reaction R04509 (Isop_2027), as in step 7 of reaction sequence 1.
Step 4: 4-Amino-5-hydroxymethyl-2-methylpyrimidine diphosphate + 4-Methyl-5-(2-phosphooxyethyl)thiazole => Thiamin monophosphate. 4-Amino-5-hydroxymethyl-2-methylpyrimidine diphosphate + 4-Methyl-5-(2-phosphooxyethyl)thiazole <=> Diphosphate + Thiamin monophosphate (R03223, EC 2.5.1.3). Catalysed by thiamine-phosphate pyrophosphorylase: Isop_2901.

[Further reactions]
- Thiamin monophosphate => Thiamine. Thiamin monophosphate + H2O <=> Thiamine + Orthophosphate (R02135, EC 3.1.3.100). Catalysed by ribosome biogenesis GTPase / thiamine phosphate phosphatase: Isop_1526.
- Thiamin diphosphate => Thiamin monophosphate. Thiamin diphosphate + H2O <=> Thiamin monophosphate + Orthophosphate (R00615, EC 3.6.1.-). Catalysed by ribosome biogenesis GTPase / thiamine phosphate phosphatase: Isop_1526.
- Thiamin diphosphate => Thiamin triphosphate. Thiamin diphosphate + ADP <=> Thiamin triphosphate + AMP (R11319, EC 2.7.4.3). Catalysed by adenylate kinase: Isop_2296.
- Thiamine => 4-Amino-5-hydroxymethyl-2-methylpyrimidine + 5-(2-Hydroxyethyl)-4-methylthiazole. Thiamine + H2O <=> 4-Amino-5-hydroxymethyl-2-methylpyrimidine + 5-(2-Hydroxyethyl)-4-methylthiazole + H+ (R02133, EC 3.5.99.2). Catalysed by thiaminase (transcriptional activator TenA): Isop_2016.
- 4-Amino-5-aminomethyl-2-methylpyrimidine => 4-Amino-5-hydroxymethyl-2-methylpyrimidine. 4-Amino-5-aminomethyl-2-methylpyrimidine + H2O <=> 4-Amino-5-hydroxymethyl-2-methylpyrimidine + Ammonia (R09993, EC 3.5.99.2). Catalysed by thiaminase (transcriptional activator TenA): Isop_2016.
- D-Glyceraldehyde 3-phosphate + Pyruvate => 1-Deoxy-D-xylulose 5-phosphate. Pyruvate + D-Glyceraldehyde 3-phosphate <=> 1-Deoxy-D-xylulose 5-phosphate + CO2 (R05636, EC 2.2.1.7). Catalysed by 1-deoxy-D-xylulose-5-phosphate synthase: Isop_1784.
- [Enzyme]-cysteine + L-Cysteine => [Enzyme]-S-sulfanylcysteine. [Enzyme]-cysteine + L-Cysteine <=> [Enzyme]-S-sulfanylcysteine + L-Alanine (R07460, EC 2.8.1.7). Catalysed by cysteine desulfurase: Isop_0815, Isop_2132.

Name of this pathway: Thiamine metabolism - Isosphaera pallida
KEGG pathway ipa00730
Class: Metabolism > Metabolism of cofactors and vitamins
